A KEGG organism pathway
Organism: Myxocyprinus asiaticus (Chinese sucker) (Eukaryotes > Animals > Fishes > Cypriniformes)
Derived from the reference map by orthology, which does not show that the pathway is active here.

Reaction sequence 1
1. Uracil <=> 5,6-Dihydrouracil. 5,6-Dihydrouracil + NADP+ <=> Uracil + NADPH + H+ (R00978, EC 1.3.1.2). Catalysed by dihydropyrimidine dehydrogenase (NADP+): 127440388, 127442398.
2. 5,6-Dihydrouracil <=> 3-Ureidopropionate. 5,6-Dihydrouracil + H2O <=> 3-Ureidopropionate (R02269, EC 3.5.2.2). Catalysed by dihydropyrimidinase: dpys (127453142).
3. 3-Ureidopropionate => beta-Alanine. 3-Ureidopropionate + H2O <=> beta-Alanine + CO2 + Ammonia (R00905, EC 3.5.1.6). Catalysed by beta-ureidopropionase: upb1 (127424339).
4. New starting compound: Thymine <=> (R)-5,6-Dihydrothymine. (R)-5,6-Dihydrothymine + NADP+ <=> Thymine + NADPH + H+ (R01415, EC 1.3.1.2). Catalysed by dihydropyrimidine dehydrogenase (NADP+): 127440388, 127442398.
5. (R)-5,6-Dihydrothymine <=> (R)-3-Ureidoisobutyrate. (R)-5,6-Dihydrothymine + H2O <=> (R)-3-Ureidoisobutyrate (R03055, EC 3.5.2.2). Catalysed by dihydropyrimidinase: dpys.
6. (R)-3-Ureidoisobutyrate => (R)-3-Amino-2-methylpropanoate. (R)-3-Ureidoisobutyrate + H2O <=> (R)-3-Amino-2-methylpropanoate + CO2 + Ammonia (R04666, EC 3.5.1.6). Catalysed by beta-ureidopropionase: upb1.

Reaction sequence 2
1. UDP => dUDP. dUDP + Thioredoxin disulfide + H2O <=> Thioredoxin + UDP (R02018, EC 1.17.4.1). Catalysed by ribonucleoside-diphosphate reductase subunit M1: rrm1 (127431150), 127428994; ribonucleoside-diphosphate reductase subunit M2: 127425130, rrm2b (127420971), 127410141, 127416494.
2. dUDP <=> dUTP. ATP + dUDP <=> ADP + dUTP (R02331, EC 2.7.4.6). Catalysed by nucleoside-diphosphate kinase: 127425153, 127450306, 127451383, 127421072, 127446362, nme4 (127452016), 127427288, 127409820, 127416219, 127423391; adenylate/nucleoside-diphosphate kinase: ak9 (127416178).
3. dUTP => dUMP. dUTP + H2O <=> dUMP + Diphosphate (R02100, EC 3.6.1.23). Catalysed by dUTP diphosphatase: dut (127455801), 127417213.
4. dUMP => dTMP. dUMP + 5,10-Methylenetetrahydrofolate <=> Dihydrofolate + dTMP (R02101, EC 2.1.1.45). Catalysed by thymidylate synthase: 127427722.
5. dTMP => dTDP. ATP + dTMP <=> ADP + dTDP (R02094, EC 2.7.4.9). Catalysed by dTMP kinase: dtymk (127446527), 127448758.
6. dTDP <=> dTTP. ATP + dTDP <=> ADP + dTTP (R02093, EC 2.7.4.6). Catalysed by nucleoside-diphosphate kinase: 127425153, 127450306, 127451383, 127421072, 127446362, nme4, 127427288, 127409820, 127416219, 127423391; adenylate/nucleoside-diphosphate kinase: ak9.

Reaction sequence 3
1. UMP <=> UDP. ATP + UMP <=> ADP + UDP (R00158, EC 2.7.4.14). Catalysed by UMP-CMP kinase: 127441673, 127442493; UMP-CMP kinase 2, mitochondrial: cmpk2 (127455514).
2. UDP <=> UTP. ATP + UDP <=> ADP + UTP (R00156, EC 2.7.4.6). Catalysed by nucleoside-diphosphate kinase: 127425153, 127450306, 127451383, 127421072, 127446362, nme4, 127427288, 127409820, 127416219, 127423391; adenylate/nucleoside-diphosphate kinase: ak9.
3. UTP => CTP. ATP + UTP + Ammonia <=> ADP + Orthophosphate + CTP (R00571, EC 6.3.4.2). Catalysed by CTP synthase: 127425695, 127420705, ctps1b (127454019). Alternatively: ATP + UTP + L-Glutamine + H2O <=> ADP + Orthophosphate + CTP + L-Glutamate (R00573, EC 6.3.4.2). Catalysed by CTP synthase: 127425695, 127420705, ctps1b.
4. CTP <=> CDP. ATP + CDP <=> ADP + CTP (R00570, EC 2.7.4.6). Catalysed by nucleoside-diphosphate kinase: 127425153, 127450306, 127451383, 127421072, 127446362, nme4, 127427288, 127409820, 127416219, 127423391; adenylate/nucleoside-diphosphate kinase: ak9.

Reaction sequence 4
1. ADP => dADP. dADP + Thioredoxin disulfide + H2O <=> Thioredoxin + ADP (R02017, EC 1.17.4.1). Catalysed by ribonucleoside-diphosphate reductase subunit M1: rrm1, 127428994; ribonucleoside-diphosphate reductase subunit M2: 127425130, rrm2b, 127410141, 127416494.
2. dADP => dATP. ATP + dADP <=> ADP + dATP (R01137, EC 2.7.4.6). Catalysed by nucleoside-diphosphate kinase: 127425153, 127450306, 127451383, 127421072, 127446362, nme4, 127427288, 127409820, 127416219, 127423391; adenylate/nucleoside-diphosphate kinase: ak9.
3. New starting compound: GDP => dGDP. dGDP + Thioredoxin disulfide + H2O <=> GDP + Thioredoxin (R02019, EC 1.17.4.1). Catalysed by ribonucleoside-diphosphate reductase subunit M1: rrm1, 127428994; ribonucleoside-diphosphate reductase subunit M2: 127425130, rrm2b, 127410141, 127416494.
4. dGDP => dGTP. ATP + dGDP <=> ADP + dGTP (R01857, EC 2.7.4.6). Catalysed by nucleoside-diphosphate kinase: 127425153, 127450306, 127451383, 127421072, 127446362, nme4, 127427288, 127409820, 127416219, 127423391; adenylate/nucleoside-diphosphate kinase: ak9.
5. New starting compound: CDP => dCDP. dCDP + Thioredoxin disulfide + H2O <=> Thioredoxin + CDP (R02024, EC 1.17.4.1). Catalysed by ribonucleoside-diphosphate reductase subunit M1: rrm1, 127428994; ribonucleoside-diphosphate reductase subunit M2: 127425130, rrm2b, 127410141, 127416494.
6. dCDP <=> dCTP. ATP + dCDP <=> ADP + dCTP (R02326, EC 2.7.4.6). Catalysed by nucleoside-diphosphate kinase: 127425153, 127450306, 127451383, 127421072, 127446362, nme4, 127427288, 127409820, 127416219, 127423391; adenylate/nucleoside-diphosphate kinase: ak9.
7. New starting compound: UDP => dUDP. Reaction R02018 (rrm1, 127428994, 127425130, rrm2b, 127410141, 127416494), as in step 1 of reaction sequence 2.
8. dUDP <=> dUTP. Reaction R02331 (127425153, 127450306, 127451383, 127421072, 127446362, nme4, 127427288, 127409820, 127416219, 127423391, ak9), as in step 2 of reaction sequence 2.

Reaction sequence 5
1. L-Glutamine => Carbamoyl phosphate. 2 ATP + L-Glutamine + HCO3- + H2O <=> 2 ADP + Orthophosphate + L-Glutamate + Carbamoyl phosphate (R00575, EC 6.3.5.5). Catalysed by carbamoyl-phosphate synthase / aspartate carbamoyltransferase / dihydroorotase: 127410052, 127415950.
2. Carbamoyl phosphate => N-Carbamoyl-L-aspartate. Carbamoyl phosphate + L-Aspartate <=> Orthophosphate + N-Carbamoyl-L-aspartate (R01397, EC 2.1.3.2). Catalysed by carbamoyl-phosphate synthase / aspartate carbamoyltransferase / dihydroorotase: 127410052, 127415950.
3. N-Carbamoyl-L-aspartate <=> (S)-Dihydroorotate. (S)-Dihydroorotate + H2O <=> N-Carbamoyl-L-aspartate (R01993, EC 3.5.2.3). Catalysed by carbamoyl-phosphate synthase / aspartate carbamoyltransferase / dihydroorotase: 127410052, 127415950.
4. (S)-Dihydroorotate <=> Orotate. (S)-Dihydroorotate + Quinone <=> Orotate + Hydroquinone (R01868, EC 1.3.5.2). Catalysed by dihydroorotate dehydrogenase: dhodh (127447395).
5. Orotate + 5-Phospho-alpha-D-ribose 1-diphosphate <=> Orotidine 5'-phosphate. Orotidine 5'-phosphate + Diphosphate <=> Orotate + 5-Phospho-alpha-D-ribose 1-diphosphate (R01870, EC 2.4.2.10). Catalysed by uridine monophosphate synthetase: umps (127447874).
6. Orotidine 5'-phosphate => UMP. Orotidine 5'-phosphate <=> UMP + CO2 (R00965, EC 4.1.1.23). Catalysed by uridine monophosphate synthetase: umps.

Further reactions
- UMP => Uridine. UMP + H2O <=> Uridine + Orthophosphate (R00963, EC 3.1.3.5). Catalysed by 5'-nucleotidase: 127412163, 127424603, nt5c1ba (127412518), 127437279, 127444310, 127425746, 127444926, 127413793, 127413820, 127426638, 127432750, 127434013, nt5c1bb (127410220), 127423181, 127435718; 5'-nucleotidase: nt5e (127415817).
- Uridine => UMP. ATP + Uridine <=> ADP + UMP (R00964, EC 2.7.1.48). Catalysed by uridine kinase: 127424659, 127419237, 127420487, 127414832, 127441090, 127410054, uck1 (127429275), 127442551, 127424198.
- Uracil <=> Pseudouridine 5'-phosphate. Uracil + D-Ribose 5-phosphate <=> Pseudouridine 5'-phosphate + H2O (R01055, EC 4.2.1.70). Catalysed by pseudouridylate synthase / pseudouridine kinase: zgc:136858 (127436023).
- Uridine => UMP. UTP + Uridine <=> UDP + UMP (R00967). Catalysed by uridine kinase: 127424659, 127419237, 127420487, 127414832, 127441090, 127410054, uck1, 127442551, 127424198.
- Uridine => UMP. GTP + Uridine <=> GDP + UMP (R00968, EC 2.7.1.48). Catalysed by uridine kinase: 127424659, 127419237, 127420487, 127414832, 127441090, 127410054, uck1, 127442551, 127424198.
- Uridine => UMP. ITP + Uridine <=> IDP + UMP (R00970). Catalysed by uridine kinase: 127424659, 127419237, 127420487, 127414832, 127441090, 127410054, uck1, 127442551, 127424198.
- Uridine <=> Uracil. Uridine + Orthophosphate <=> Uracil + alpha-D-Ribose 1-phosphate (R01876, EC 2.4.2.3). Catalysed by uridine phosphorylase: 127446852, 127453436, 127454252.
- Uridine => UMP. dGTP + Uridine <=> dGDP + UMP (R01880). Catalysed by uridine kinase: 127424659, 127419237, 127420487, 127414832, 127441090, 127410054, uck1, 127442551, 127424198.
- Uridine => UMP. dTTP + Uridine <=> dTDP + UMP (R02097). Catalysed by uridine kinase: 127424659, 127419237, 127420487, 127414832, 127441090, 127410054, uck1, 127442551, 127424198.
- Uridine => UMP. dCTP + Uridine <=> dCDP + UMP (R02327). Catalysed by uridine kinase: 127424659, 127419237, 127420487, 127414832, 127441090, 127410054, uck1, 127442551, 127424198.
- Uridine => UMP. dUTP + Uridine <=> dUDP + UMP (R02332). Catalysed by uridine kinase: 127424659, 127419237, 127420487, 127414832, 127441090, 127410054, uck1, 127442551, 127424198.
- UDP => UMP. UDP + H2O <=> UMP + Orthophosphate (R00155, EC 3.6.1.5, 3.6.1.6). Catalysed by apyrase: 127446095, 127426885, 127452565, 127423152, entpd3 (127454599), 127448853; ectonucleoside triphosphate diphosphohydrolase 5/6: 127411331, entpd6 (127411391), entpd5a (127454870); soluble calcium-activated nucleotidase 1: cant1a (127450371), 127426499, 127452166, 127428122; ectonucleoside triphosphate diphosphohydrolase 4: 127415455, 127423963.
- dUMP => dUDP. ATP + dUMP <=> ADP + dUDP (R02098, EC 2.7.4.9). Catalysed by dTMP kinase: dtymk, 127448758.
- dUMP => Deoxyuridine. dUMP + H2O <=> Deoxyuridine + Orthophosphate (R02102, EC 3.1.3.5, 3.1.3.89). Catalysed by 5'-nucleotidase: 127412163, 127424603, nt5c1ba, 127437279, 127444310, 127425746, 127444926, 127413793, 127413820, 127426638, 127432750, 127434013, nt5c1bb, 127423181, 127435718; 5'-deoxynucleotidase: 127456683; 5'-nucleotidase: nt5e.
- Deoxyuridine => dUMP. ATP + Deoxyuridine <=> ADP + dUMP (R02099, EC 2.7.1.21). Catalysed by thymidine kinase: tk1 (127428124), 127409975.
- Deoxyuridine <=> Uracil. Deoxyuridine + Orthophosphate <=> Uracil + 2-Deoxy-D-ribose 1-phosphate (R02484, EC 2.4.2.3, 2.4.2.4). Catalysed by uridine phosphorylase: 127446852, 127453436, 127454252; thymidine phosphorylase: 127436872, 127435158.
- dTMP => Thymidine. dTMP + H2O <=> Thymidine + Orthophosphate (R01569, EC 3.1.3.5, 3.1.3.89). Catalysed by 5'-nucleotidase: 127412163, 127424603, nt5c1ba, 127437279, 127444310, 127425746, 127444926, 127413793, 127413820, 127426638, 127432750, 127434013, nt5c1bb, 127423181, 127435718; 5'-deoxynucleotidase: 127456683; 5'-nucleotidase: nt5e.
- Thymidine => dTMP. ATP + Thymidine <=> ADP + dTMP (R01567, EC 2.7.1.21). Catalysed by thymidine kinase: tk1, 127409975.
- Thymidine <=> Thymine + 2-Deoxy-D-ribose 1-phosphate. Thymidine + Orthophosphate <=> Thymine + 2-Deoxy-D-ribose 1-phosphate (R01570, EC 2.4.2.4). Catalysed by thymidine phosphorylase: 127436872, 127435158.
- dTDP => dTMP. dTDP + H2O <=> dTMP + Orthophosphate (R02092, EC 3.6.1.5). Catalysed by apyrase: 127446095, 127426885, 127452565, 127423152, entpd3, 127448853.
- dTTP => dTDP. dTTP + H2O <=> dTDP + Orthophosphate (R02095, EC 3.6.1.5). Catalysed by apyrase: 127446095, 127426885, 127452565, 127423152, entpd3, 127448853.
- dTTP => dTMP. dTTP + H2O <=> dTMP + Diphosphate (R11323, EC 3.6.1.9, 3.6.1.-). Catalysed by ectonucleotide pyrophosphatase/phosphodiesterase family member 1/3: 127421610, 127415792, 127410025; putative bifunctional nucleoside triphosphate pyrophosphatase / methyltransferase: 127447501, asmtl (127448214).
- UTP => UDP. UTP + H2O <=> UDP + Orthophosphate (R00159, EC 3.6.1.5). Catalysed by apyrase: 127446095, 127426885, 127452565, 127423152, entpd3, 127448853.
- UTP => UMP. UTP + H2O <=> UMP + Diphosphate (R00662, EC 3.6.1.9, 3.6.1.-). Catalysed by ectonucleotide pyrophosphatase/phosphodiesterase family member 1/3: 127421610, 127415792, 127410025; putative bifunctional nucleoside triphosphate pyrophosphatase / methyltransferase: 127447501, asmtl.
- CTP => CMP. CTP + H2O <=> CMP + Diphosphate (R00515, EC 3.6.1.9, 3.6.1.-). Catalysed by ectonucleotide pyrophosphatase/phosphodiesterase family member 1/3: 127421610, 127415792, 127410025; putative bifunctional nucleoside triphosphate pyrophosphatase / methyltransferase: 127447501, asmtl.
- Cytidine => CMP. ATP + Cytidine <=> ADP + CMP (R00513, EC 2.7.1.48). Catalysed by uridine kinase: 127424659, 127419237, 127420487, 127414832, 127441090, 127410054, uck1, 127442551, 127424198.
- CMP => Cytidine. CMP + H2O <=> Cytidine + Orthophosphate (R00511, EC 3.1.3.5, 3.1.3.91). Catalysed by 5'-nucleotidase: 127412163, 127424603, nt5c1ba, 127437279, 127444310, 127425746, 127444926, 127413793, 127413820, 127426638, 127432750, 127434013, nt5c1bb, 127423181, 127435718; 5'-nucleotidase: nt5e; 7-methylguanosine nucleotidase: 127421066, nt5c3a (127452539), 127453889.
- Cytidine => CMP. UTP + Cytidine <=> UDP + CMP (R00516). Catalysed by uridine kinase: 127424659, 127419237, 127420487, 127414832, 127441090, 127410054, uck1, 127442551, 127424198.
- CMP <=> CDP. ATP + CMP <=> ADP + CDP (R00512, EC 2.7.4.14). Catalysed by UMP-CMP kinase: 127441673, 127442493; UMP-CMP kinase 2, mitochondrial: cmpk2.
- CDP => CMP. CDP + H2O <=> CMP + Orthophosphate (R00514, EC 3.6.1.5). Catalysed by apyrase: 127446095, 127426885, 127452565, 127423152, entpd3, 127448853.
- dCTP => dCMP. dCTP + H2O <=> dCMP + Diphosphate (R01668, EC 3.6.1.12). Catalysed by dCTP diphosphatase: dctpp1 (127445204).
- dCMP => dUMP. dCMP + H2O <=> dUMP + Ammonia (R01663, EC 3.5.4.12). Catalysed by dCMP deaminase: dctd (127443945).
- dCMP => Deoxycytidine. dCMP + H2O <=> Deoxycytidine + Orthophosphate (R01664, EC 3.1.3.5, 3.1.3.89). Catalysed by 5'-nucleotidase: 127412163, 127424603, nt5c1ba, 127437279, 127444310, 127425746, 127444926, 127413793, 127413820, 127426638, 127432750, 127434013, nt5c1bb, 127423181, 127435718; 5'-deoxynucleotidase: 127456683; 5'-nucleotidase: nt5e.
- Deoxycytidine => dCMP. ATP + Deoxycytidine <=> ADP + dCMP (R01666, EC 2.7.1.74). Catalysed by deoxycitidine/deoxyadenosine/deoxyguanosine kinase: 127431143, zgc:110540 (127428651), dck (127428751).
- dCMP <=> dCDP. ATP + dCMP <=> ADP + dCDP (R01665, EC 2.7.4.14). Catalysed by UMP-CMP kinase: 127441673, 127442493; UMP-CMP kinase 2, mitochondrial: cmpk2.
- 2'-Deoxy-5-hydroxymethylcytidine-5'-diphosphate => 2'-Deoxy-5-hydroxymethylcytidine-5'-triphosphate. 2'-Deoxy-5-hydroxymethylcytidine-5'-diphosphate + ATP <=> 2'-Deoxy-5-hydroxymethylcytidine-5'-triphosphate + ADP (R00139, EC 2.7.4.6). Catalysed by nucleoside-diphosphate kinase: 127425153, 127450306, 127451383, 127421072, 127446362, nme4, 127427288, 127409820, 127416219, 127423391.
- Deoxycytidine => Deoxyuridine. Deoxycytidine + H2O <=> Deoxyuridine + Ammonia (R02485, EC 3.5.4.5). Catalysed by cytidine deaminase: 127418848, 127420011, 127426332, cdab (127428242), zgc:103586 (127453807).
- Cytidine => CMP. GTP + Cytidine <=> GDP + CMP (R00517, EC 2.7.1.48). Catalysed by uridine kinase: 127424659, 127419237, 127420487, 127414832, 127441090, 127410054, uck1, 127442551, 127424198.
- Cytidine => CMP. dATP + Cytidine <=> dADP + CMP (R01548). Catalysed by uridine kinase: 127424659, 127419237, 127420487, 127414832, 127441090, 127410054, uck1, 127442551, 127424198.
- Cytidine => Uridine. Cytidine + H2O <=> Uridine + Ammonia (R01878, EC 3.5.4.5). Catalysed by cytidine deaminase: 127418848, 127420011, 127426332, cdab, zgc:103586.
- Cytidine => CMP. dGTP + Cytidine <=> dGDP + CMP (R02091). Catalysed by uridine kinase: 127424659, 127419237, 127420487, 127414832, 127441090, 127410054, uck1, 127442551, 127424198.
- Cytidine => CMP. dCTP + Cytidine <=> dCDP + CMP (R02371). Catalysed by uridine kinase: 127424659, 127419237, 127420487, 127414832, 127441090, 127410054, uck1, 127442551, 127424198.
- Cytidine => CMP. dUTP + Cytidine <=> dUDP + CMP (R02372). Catalysed by uridine kinase: 127424659, 127419237, 127420487, 127414832, 127441090, 127410054, uck1, 127442551, 127424198.
- CTP => CDP. CTP + H2O <=> CDP + Orthophosphate (R00569, EC 3.6.1.5). Catalysed by apyrase: 127446095, 127426885, 127452565, 127423152, entpd3, 127448853.
- P1,P4-Bis(5'-uridyl) tetraphosphate => UTP. P1,P4-Bis(5'-uridyl) tetraphosphate + H2O <=> UTP + UMP (R00969, EC 3.6.1.17). Catalysed by bis(5'-nucleosidyl)-tetraphosphatase: nudt2 (127430937), 127428813.
- Pseudouridine => Pseudouridine 5'-phosphate. ATP + Pseudouridine <=> ADP + Pseudouridine 5'-phosphate (R03315, EC 2.7.1.83). Catalysed by pseudouridylate synthase / pseudouridine kinase: zgc:136858.

Compounds on the reference map, across all species
UDP; DNA; RNA; CMP; CTP; L-Glutamine; UTP; Urea; beta-Alanine; UMP; Uracil; CDP; 5-Phospho-alpha-D-ribose 1-diphosphate; Carbamoyl phosphate; Thymine; Thymidine; 3-Oxopropanoate; dCMP; Orotate; Uridine; (S)-Dihydroorotate; dTDP; dTMP; dUMP; Cytosine; Malonate; 5,6-Dihydrouracil; N-Carbamoyl-L-aspartate; dCTP; dTTP; dUTP; Cytidine; Deoxyuridine; 2-Deoxy-D-ribose 1-phosphate; dCDP; Barbiturate; Deoxycytidine; 3',5'-Cyclic CMP; 3-Hydroxypropanoate; Orotidine 5'-phosphate; Pseudouridine 5'-phosphate; (R)-3-Amino-2-methylpropanoate; dUDP; 3'-UMP; Carbamate; Pseudouridine; Methylmalonate; 2',3'-Cyclic CMP; 2',3'-Cyclic UMP; 5-Methylcytosine; 3-Ureidopropionate; 5-Hydroxymethyldeoxycytidylate; 5-Methylbarbiturate; 3'-CMP; P1,P4-Bis(5'-uridyl) tetraphosphate; 2'-Deoxy-5-hydroxymethylcytidine-5'-diphosphate; 2'-Deoxy-5-hydroxymethylcytidine-5'-triphosphate; 3-Oxo-3-ureidopropanoate; (Z)-3-Ureidoacrylate peracid; (Z)-3-Peroxyaminoacrylate; Aminoacrylate; Ureidoacrylate; 3-Oxo-3-ureidoisobutyrate; (R)-5,6-Dihydrothymine; (R)-3-Ureidoisobutyrate; 3',5'-Cyclic UMP

Name of this pathway: Pyrimidine metabolism - Myxocyprinus asiaticus (Chinese sucker)
KEGG pathway masi00240
Class: Metabolism > Nucleotide metabolism

Modules complete in this genome
- Pyrimidine degradation, uracil => beta-alanine, thymine => 3-aminoisobutanoate (M00046)
- Pyrimidine ribonucleotide biosynthesis, UMP => UDP/UTP,CDP/CTP (M00052)
- Deoxyribonucleotide biosynthesis, ADP/GDP/CDP/UDP => dATP/dGTP/dCTP/dUTP (M00053)
- Pyrimidine deoxyribonucleotide biosynthesis, UDP => dTTP (M00938)

Related pathways
- Pentose phosphate pathway; Arginine biosynthesis; Alanine, aspartate and glutamate metabolism; Valine, leucine and isoleucine degradation; beta-Alanine metabolism
